Pathway: Vancomycin resistance - Pseudomonas graminis
KEGG pathway pgg01502
Organism: Pseudomonas graminis (Prokaryotes > Bacteria > other Gammaproteobacteria > Pseudomonas)
Genes are placed on KEGG's reference pathway by orthology. The organism may not use every step.
Class: Human Diseases > Drug resistance: antimicrobial

Vancomycin (VCM) is a glycopeptide antibiotic agent that inhibits the synthesis of peptidolgycan in the production of bacterial cell walls. It is active in most Gram-positive bacteria and acts by binding to the D-Ala-D-Ala C-terminus of pentapeptide, thus blocking the addition of subunits to the peptidoglycan backbone. The resistance to VCM was first described among enterococci in the late 1980s in Europe. Subsequently, vancomycin-resistant enteococci (VRE) have been observed in many countries. The genes encoding resistance are carried on plasmids that can tranfer themselves from cell to cell and on tranponsons that can jump from plamids to the chromosome. Up to now, at least six resistance operon types are characterized, namely VanA, VanB, VanC, VanD, VanE and VanG. The VanA and VanB operons are detected on plasmids or in the chromosome, whereas the rest are found in the chromosome. In addition, Streptomyces, which is non-pathogenic, non-glycopeptide-producing actinomycete, also shows high-level resistance to VCM. In Streptomyces, novel genes (vanK and vanJ) are characterized with no counterparts found in the resistance clusters of pathogenic bacteria. The expression of vancomycin resistance pathway is induced by the VanS-VanR two component system, and D-Ala-D-Lac or D-Ala-D-Ser dipsipeptides are formed in place of D-Ala-D-Ala dipeptide. Thus, VCM cannot bind to pentadepsipeptide[D-Lac] or pentadepsipeptide[D-Ser]. The D-Ala-D-Lac variation shows high levels of resistance to VCM, especially in VanA type, wheras the D-Ala-D-Ser variation shows low levels of resistance. The modified pepidoglycan can interact with cross-linking enzymes (PBPs), thus cell wall is successfully formed.

Genes:
* FX982_04241: D-alanyl-D-alanine dipeptidase [K08641; EC 3.4.13.22]
* FX982_00396: D-alanine--D-alanine ligase A [K01921; EC 6.3.2.4]
* FX982_00569: D-alanine--D-alanine ligase [K01921; EC 6.3.2.4]
* FX982_01634: Alanine racemase [K01775; EC 5.1.1.1]
* FX982_00575: UDP-N-acetylmuramoyl-tripeptide--D-alanyl-D-alanine ligase [K01929; EC 6.3.2.10]
* FX982_00574: Phospho-N-acetylmuramoyl-pentapeptide-transferase [K01000; EC 2.7.8.13]
* FX982_00571: UDP-N-acetylglucosamine--N-acetylmuramyl-(pentapeptide) pyrophosphoryl-undecaprenol N-acetylglucosamine transferase [K02563; EC 2.4.1.227]
